Protein modification > targeting peptide maturation > mitochondrion > IMP inner mitochondrial membrane signal peptidase heterodimer > component IMP1
Oryza sativa ssp. indica, MapMan bin assignment (PLAZA 5.0)

Identifier: 18.11.2.1.1
Parent bin: Protein modification > targeting peptide maturation > mitochondrion > IMP inner mitochondrial membrane signal peptidase heterodimer

Genes assigned to this bin (1):
- OsR498G1120523200.01
